Ribosome biogenesis in eukaryotes - Kosakonia sp. MUSA4
KEGG pathway kou03008
Organism: Kosakonia sp. MUSA4 (Prokaryotes > Bacteria > Enterobacteria > Kosakonia)
Genes are placed on KEGG's reference pathway by orthology. The organism may not use every step.
Class: Genetic Information Processing > Translation

Ribosomes are the cellular factories responsible for making proteins. In eukaryotes, ribosome biogenesis involves the production and correct assembly of four rRNAs and about 80 ribosomal proteins. It requires hundreds of factors not present in the mature particle. In the absence of these proteins, ribosome biogenesis is stalled and cell growth is terminated even under optimal growth conditions. The primary pre-rRNA transcript is assembled into the 90S pre-ribosome, which contains both 40S and 60S assembly factors. Within this complex, the pre-rRNA is cleaved. pre-60S ribosomes are subjected to several sequential processing steps in the nucleoplasm involving numerous assembly intermediates before it is exported to the cytoplasm and matured into the 60S ribosomal subunit. The pre-40S ribosome is matured to the small ribosomal subunit in the cytoplasm by cleavage.

## Genes
C0557_18905: ribonuclease III [K03685; EC 3.1.26.3]
C0557_01065: oligoribonuclease [K13288; EC 3.1.-.-]
